N(7)-methylguanine-tRNA biosynthesis in Deinococcus detaillensis

Class: tRNA modification. Proteins placed by automatic annotation (unreviewed entries).

Member: tRNA (guanine(46)-N(7))-methyltransferase (EC 2.1.1.33). Genes: trmB (FNU79_05040, A0A553V4V6)
  guanosine(46) in tRNA + S-adenosyl-L-methionine = N(7)-methylguanosine(46) in tRNA + S-adenosyl-L-homocysteine [RHEA:42708]
